Glycine biosynthesis in Indibacter alkaliphilus LW1

Class: Amino-acid biosynthesis. Proteins placed by automatic annotation (unreviewed entries).

Sub-pathway: glycine from L-serine
Step 1 of 1: glycine hydroxymethyltransferase (EC 2.1.2.1). Genes: glyA (A33Q_2305, S2DHD9)
  (6R)-5,10-methylene-5,6,7,8-tetrahydrofolate + glycine + H2O = (6S)-5,6,7,8-tetrahydrofolate + L-serine [RHEA:15481]
